Organism: Oryza sativa ssp. japonica
Source: MapMan bin assignment (PLAZA 5.0)

Carotenoid cleavage dioxygenase (1):
LOC4336591

Carotenoid cleavage dioxygenase (2):
- LOC4326177 (carotenoid cleavage dioxygenase 8 homolog B, chloroplastic)
- LOC4327933 (carotenoid cleavage dioxygenase 8 homolog A, chloroplastic-like)

Monooxygenase (4):
LOC4341325 LOC4328761 LOC4326929 SLB2

Oxidoreductase (1):
- LOC4326792 (protein LATERAL BRANCHING OXIDOREDUCTASE 1)

MapMan bin: Phytohormone action > strigolactone > biosynthesis
Identifier: 11.9.1
Parent bin: Phytohormone action > strigolactone
Child terms with annotated genes: Phytohormone action > strigolactone > biosynthesis > carotenoid cleavage dioxygenase (CCD7) (1); Phytohormone action > strigolactone > biosynthesis > carotenoid cleavage dioxygenase (CCD8) (2); Phytohormone action > strigolactone > biosynthesis > monooxygenase (MAX1) (4); Phytohormone action > strigolactone > biosynthesis > oxidoreductase (LBO) (1)
